Organism: Mus musculus
Source: Rat Genome Database disease ontology annotations
Evidence codes: IEP expression pattern; ISO sequence orthology

Genes annotated directly (24):
- Icam1 (intercellular adhesion molecule 1): ISO PMID:20128420
- Vegfa (vascular endothelial growth factor A): ISO PMID:12633568
- Il4 (interleukin 4): ISO PMID:7551298; ISO PMID:9237816
- Ptgs1 (prostaglandin-endoperoxide synthase 1): ISO PMID:19364335
- Fga (fibrinogen alpha chain): ISO PMID:21887273
- Bdnf (brain derived neurotrophic factor): severity, ISO PMID:18266897
- Gsto1 (glutathione S-transferase omega 1): ISO PMID:21410266
- Mmp9 (matrix metallopeptidase 9): ISO PMID:22237587
- H2-Ab1 (histocompatibility 2, class II antigen A, beta 1): susceptibility, ISO PMID:22032123; ISO PMID:9641569
- Tns1 (tensin 1): ISO PMID:24388013
- Il18 (interleukin 18): susceptibility, ISO PMID:12532106
- Kdr (kinase insert domain protein receptor): ISO PMID:17651148
- Tlr3 (toll-like receptor 3): ISO PMID:19752565
- Nod1 (nucleotide-binding oligomerization domain containing 1): susceptibility, ISO PMID:16918516
- Apoa4 (apolipoprotein A-IV): resistance, ISO PMID:20810159
- Nod2 (nucleotide-binding oligomerization domain containing 2): susceptibility, ISO PMID:16008671
- Il10 (interleukin 10): treatment, ISO PMID:19505388
- Alox5 (arachidonate 5-lipoxygenase): ISO PMID:16677242
- Glcci1 (glucocorticoid induced transcript 1): treatment, ISO PMID:29981236
- Ccl5 (C-C motif chemokine ligand 5): ISO PMID:20459697
- Tlr4 (toll-like receptor 4): susceptibility, ISO PMID:18517079
- Scgb1a1 (secretoglobin, family 1A, member 1): ISO PMID:15836756
- Ifngr1 (interferon gamma receptor 1): ISO PMID:12851715
- Cma1 (chymase 1, mast cell): ISO PMID:11549546

Shown not to apply (2):
- Il18 : no association, ISO PMID:12532106
- Mc1r (melanocortin 1 receptor): no association, IEP PMID:20357480

Disease: Seasonal Allergic Rhinitis
Allergic rhinitis that occurs at the same time every year. It is characterized by acute CONJUNCTIVITIS with lacrimation and ITCHING, and regarded as an allergic condition triggered by specific ALLERGENS.
Identifier: DOID:9008103
Synonyms: hay fever; hayfever; pollinoses; pollinosis; seasonal allergic rhinitides
Parent terms: is a allergic rhinitis
